Organism: Eptatretus burgeri. Proteins placed by automatic annotation (unreviewed entries).

Sub-pathway: phosphatidylcholine from phosphocholine
Step 1 of 2: choline-phosphate cytidylyltransferase (EC 2.7.7.15). Genes: ENSEBUG00000016712.1 (A0A8C4R9Y3), ENSEBUG00000015590.1 (A0A8C4X186)
  phosphocholine + CTP + H(+) = CDP-choline + diphosphate [RHEA:18997]

Pathway: phosphatidylcholine biosynthesis (phospholipid metabolism) in Eptatretus burgeri.
